Organism: Jiangella aurantiaca. Proteins placed by automatic annotation (unreviewed entries).

Other members. Genes: pafA (E1262_26465, A0A4V2YR96)

Pathway: protein pupylation (protein modification) in Jiangella aurantiaca.
